mRNA surveillance pathway - Apaloderma vittatum (bar-tailed trogon)
KEGG pathway avit03015
Organism: Apaloderma vittatum (bar-tailed trogon) (Eukaryotes > Animals > Birds > other Telluraves)
The steps and any description are KEGG's general ones. This genome's genes are matched to them by orthology.
Class: Genetic Information Processing > Translation

The mRNA surveillance pathway is a quality control mechanism that detects and degrades abnormal mRNAs. These pathways include nonsense-mediated mRNA decay (NMD), nonstop mRNA decay (NSD), and no-go decay (NGD). NMD is a mechanism that eliminates mRNAs containing premature translation-termination codons (PTCs). In vertebrates, PTCs trigger efficient NMD when located upstream of an exon junction complex (EJC). Upf3, together with Upf1 and Upf2, may signal the presence of the PTC to the 5'end of the transcript, resulting in decapping and rapid exonucleolytic digestion of the mRNA. In the NSD pathway, which targets mRNAs lacking termination codons, the ribosome is believed to translate through the 3' untranslated region and stall at the end of the poly(A) tail. NSD involves an eRF3-like protein, Ski7p, which is hypothesized to bind the empty A site of the ribosome and recruit the exosome to degrade the mRNA from the 3' end. NGD targets mRNAs with stalls in translation elongation for endonucleolytic cleavage in a process involving the Dom34 and Hbs1 proteins.

## Interactions and regulation (reference wiring, genes placed by orthology)
* Key: -> activation, -| inhibition, => induced expression, =| repressed expression, --- binding, -+- dissociation, ..> indirect effect, -/- lost interaction, ... state change.
* NCBP1 --- NCBP2; UPF1
* NUDT21 --- CPSF6
* the complex of FIP1L1/104269600 [FIP1L1] + CPSF3 + CPSF2 + CPSF4/104271046 [CPSF4] --- the complex of WDR33 + WDR82 + PPP1CC/PPP1CB + SSU72
* DAZAP1 --- PABPC1/PABPC4/104271779 [PABPC]
* ETF1 --- the complex of UPF1 + UPF2 + UPF3B/UPF3A
* the complex of UPF1 + UPF2 + UPF3B/UPF3A --- 104268023 [ERF3]
* 104268023 [ERF3] --- PABPC1/PABPC4/104271779 [PABPC]
* SMG1 --- PPP2R2A group (PPP2R2A, PPP2R2C, PPP2R3B, PPP2R3C, PPP2R3A, PPP2R5D, PPP2R5C, PPP2R5A, 104268822 [PPP2C], 104269155 [PPP2C], 104270995 [PPP2R2], 104280084 [PPP2R5]); SMG7
* SMG1 -> UPF1 (phosphorylation, binding/association)
* SMG7 --- SMG5; UPF1
* SMG5 --- UPF1
* PPP2R2A group --- SMG5; 104272938 [SMG6]
* 104272938 [SMG6] --- UPF1
* HBS1L/104271050 [HBS1] --- PELO

## Genes
* NCBP1 (104267585): nuclear cap-binding protein subunit 1 [K12882]
* NCBP2 (104272365): nuclear cap-binding protein subunit 2 [K12883]
* UPF3B (104280298): regulator of nonsense transcripts 3B [K14328]
* UPF3A (104280961): regulator of nonsense transcripts 3A [K14328]
* 104274920: protein mago nashi homolog [K12877]
* EIF4A3 (104270083): eukaryotic initiation factor 4A-III [K13025; EC 5.6.2.7]
* SAP18 (104270163): histone deacetylase complex subunit SAP18 [K14324]
* PNN (104267496): pinin [K13114]
* RNPS1 (104269028): RNA-binding protein with serine-rich domain 1 [K14325]
* 104273642: ATP-dependent RNA helicase DDX19B [K18655; EC 5.6.2.7]
* 104267831: NTF2-related export protein 2 [K14285]
* SRRM1 (104280828): serine/arginine repetitive matrix protein 1 [K13171]
* RNMT (104268414): mRNA cap guanine-N7 methyltransferase [K00565; EC 2.1.1.56]
* TARDBP (104272348): TAR DNA-binding protein 43 [K23600]
* PABPN1L (104268441): embryonic polyadenylate-binding protein 2 [K14396]
* NUDT21 (104273393): LOW QUALITY PROTEIN: cleavage and polyadenylation specificity factor subunit 5 [K14397]
* CPSF6 (104269135): cleavage and polyadenylation specificity factor subunit 6 [K14398]
* PAPOLG (104277484): poly(A) polymerase gamma [K14376; EC 2.7.7.19]
* 104267725: poly(A) polymerase alpha [K14376; EC 2.7.7.19]
* PCF11 (104272578): pre-mRNA cleavage complex 2 protein Pcf11 [K14400]
* CPSF2 (104267592): cleavage and polyadenylation specificity factor subunit 2 [K14402]
* CPSF3 (104267628): cleavage and polyadenylation specificity factor subunit 3 [K14403; EC 3.1.27.-]
* 104271046: cleavage and polyadenylation specificity factor subunit 4-like [K14404]
* CPSF4 (104274900): cleavage and polyadenylation specificity factor subunit 4 [K14404]
* 104269600: pre-mRNA 3'-end-processing factor FIP1-like [K14405]
* FIP1L1 (104273044): pre-mRNA 3'-end-processing factor FIP1 [K14405]
* WDR33 (104268002): pre-mRNA 3' end processing protein WDR33 isoform X1 [K15542]
* WDR82 (104268524): WD repeat-containing protein 82 [K14962]
* PPP1CC (104268723): serine/threonine-protein phosphatase PP1-gamma catalytic subunit [K06269; EC 3.1.3.16]
* PPP1CB (104278899): serine/threonine-protein phosphatase PP1-beta catalytic subunit [K06269; EC 3.1.3.16]
* SSU72 (104270980): RNA polymerase II subunit A C-terminal domain phosphatase SSU72 [K15544; EC 3.1.3.16]
* CSTF1 (104276990): cleavage stimulation factor subunit 1 [K14406]
* 104276388: cleavage stimulation factor subunit 2-like [K14407]
* CSTF3 (104271462): cleavage stimulation factor subunit 3 [K14408]
* DAZAP1 (104272617): DAZ-associated protein 1 [K14411]
* PABPC1 (104270553): polyadenylate-binding protein 1 [K13126]
* 104271779: LOW QUALITY PROTEIN: embryonic polyadenylate-binding protein-like [K13126]
* PABPC4 (104275437): polyadenylate-binding protein 4 [K13126]
* ETF1 (104273761): eukaryotic peptide chain release factor subunit 1 [K03265]
* 104268023: eukaryotic peptide chain release factor GTP-binding subunit ERF3A [K03267]
* UPF1 (104271273): regulator of nonsense transcripts 1 [K14326; EC 5.6.2.5, 5.6.2.3]
* UPF2 (104269419): regulator of nonsense transcripts 2 [K14327]
* SMG1 (104276297): serine/threonine-protein kinase SMG1 [K08873; EC 2.7.11.1]
* SMG7 (104280661): protein SMG7 isoform X1 [K14409]
* SMG5 (104275658): protein SMG5 [K11125]
* 104272938: telomerase-binding protein EST1A-like [K11124; EC 3.1.-.-]
* 104268822: serine/threonine-protein phosphatase 2A catalytic subunit alpha isoform [K04382; EC 3.1.3.16]
* 104269155: serine/threonine-protein phosphatase 2A catalytic subunit beta isoform-like [K04382; EC 3.1.3.16]
* 104270995: serine/threonine-protein phosphatase 2A 55 kDa regulatory subunit B delta isoform [K04354]
* PPP2R2A (104268744): serine/threonine-protein phosphatase 2A 55 kDa regulatory subunit B alpha isoform [K04354]
* PPP2R2C (104280723): protein phosphatase 2, regulatory subunit B, gamma [K04354]
* PPP2R3B (104268416): serine/threonine-protein phosphatase 2A regulatory subunit B'' subunit beta [K11583]
* PPP2R3C (104272774): serine/threonine-protein phosphatase 2A regulatory subunit B'' subunit gamma [K11583]
* PPP2R3A (104278534): serine/threonine-protein phosphatase 2A regulatory subunit B'' subunit alpha [K11583]
* PPP2R5D (104271506): serine/threonine-protein phosphatase 2A 56 kDa regulatory subunit delta isoform [K11584]
* PPP2R5C (104275373): serine/threonine-protein phosphatase 2A 56 kDa regulatory subunit gamma isoform isoform X1 [K11584]
* 104280084: serine/threonine-protein phosphatase 2A 56 kDa regulatory subunit epsilon isoform-like [K11584]
* PPP2R5A (104278487): serine/threonine-protein phosphatase 2A 56 kDa regulatory subunit alpha isoform [K11584]
* 104271050: uncharacterized protein LOC104271050 [K14416]
* HBS1L (104280052): HBS1-like protein [K14416]
* PELO (104271938): protein pelota homolog [K06965]

## Related pathways
* Nucleocytoplasmic transport; RNA degradation; Spliceosome
